# Biosynthesis of various plant secondary metabolites - Prodigiosinella confusarubida ATCC 39006
KEGG pathway serq00999
Organism: Prodigiosinella confusarubida ATCC 39006 (Prokaryotes > Bacteria > Enterobacteria > Prodigiosinella)
Genes are placed on KEGG's reference pathway by orthology. The organism may not use every step.
Class: Metabolism > Biosynthesis of other secondary metabolites

[Reactions]
  L-Methionine => S-Adenosyl-L-methionine. Orthophosphate + Diphosphate + S-Adenosyl-L-methionine <=> ATP + L-Methionine + H2O (R00177, EC 2.5.1.6). Catalysed by S-adenosylmethionine synthetase: metK (CWC46_05655).
  cis-beta-D-Glucosyl-2-hydroxycinnamate => cis-2-Hydroxycinnamate. cis-beta-D-Glucosyl-2-hydroxycinnamate + H2O <=> cis-2-Hydroxycinnamate + D-Glucose (R04998, EC 3.2.1.21). Catalysed by beta-glucosidase: CWC46_11235, CWC46_16590.
  3-Dehydroshikimate => 3,5-Dehydroshikimate. 3-Dehydroshikimate + NADP+ <=> 3,5-Dehydroshikimate + NADPH + H+ (R12885, EC 1.1.1.25). Catalysed by shikimate dehydrogenase: CWC46_04900.
